Organism: Chinchilla lanigera
Source: Rat Genome Database Pathway Ontology annotations
Evidence codes: ISO sequence orthology

Genes annotated directly (4):
- Chrm4 (cholinergic receptor muscarinic 4): ISO PMID:23841840
- Chrm2 (cholinergic receptor muscarinic 2): ISO PMID:23841840
- Gnai2 (G protein subunit alpha i2): ISO PMID:23759942
- Gnai1 (G protein subunit alpha i1): ISO PMID:23759942

Pathway: acetylcholine signaling pathway via muscarinic acetylcholine receptors engaging G alphai protein family
Acetylcholine signaling via receptor type M2 and M4 primarily engages G alphai protein family resulting in inhibition of adenylate cyclases and reduction of intracellular cAMP. The receptors are expressed in various areas of the brain and the cell membrane of effector tissues. A special feature is their role as autoreceptors at the presynapse of cholinergic neurons.
Identifier: PW:0000856
Parent terms: is a acetylcholine signaling pathway via muscarinic acetylcholine receptor
